Severe drought

Organism: Vitis vinifera
Source: Plant Reactome R-VVN-9928831

Inferred computationally, by protein orthology, from the curated rice pathway; names of forms and residue numbers follow that pathway's proteins.

Parent pathway: Flowering under drought stress

Steps (the source gives no order; links and order are inferred where one step's product is used by another):

Step 1: Expression of RCN1
Outputs: Homologues of RCN1
Compartment: nucleoplasm
Where:
  Homologues of RCN1 = any of Vitvi08g01473, Vitvi06g01473
Next: step 2

Step 2: Translocation of RCN1
Reaction: Homologues of RCN1 [nucleoplasm] => Homologues of RCN1 [cytosol]
Next: step 3

Step 3: Formation of RCN:14-3-3 tetramer
Reaction: 2 Vitvi14g01226 + 2 Homologues of RCN1 => RCN:14-3-3 tetramer
Compartment: cytosol
Where:
  RCN:14-3-3 tetramer = complex of 2 Vitvi14g01226, 2 Homologues of RCN1
Next: step 4

Step 4: Translocation of RCN:14-3-3 tetramer
Reaction: RCN:14-3-3 tetramer [cytosol] => RCN:14-3-3 tetramer [nucleoplasm]

Step 5: Expression of ABF1
Outputs: Homologues of ABF1
Compartment: nucleoplasm
Where:
  Homologues of ABF1 = any of Vitvi18g02978, Vitvi12g01667

Participating genes (5): Vitvi06g01473, Vitvi08g01473, Vitvi12g01667, Vitvi14g01226, Vitvi18g02978